Organism: Paenibacillus contaminans. Proteins placed by automatic annotation (unreviewed entries).

Sub-pathway: 2-hydroxy-3-oxobutyl phosphate from D-ribulose 5-phosphate
Step 1 of 1: 3,4-dihydroxy-2-butanone-4-phosphate synthase (EC 4.1.99.12); GTP cyclohydrolase II (EC 3.5.4.25). Genes: ribBA (DQG23_25075, A0A329ML30)
  D-ribulose 5-phosphate = (2S)-2-hydroxy-3-oxobutyl phosphate + formate + H(+) [RHEA:18457]
  GTP + 4 H2O = 2,5-diamino-6-hydroxy-4-(5-phosphoribosylamino)-pyrimidine + formate + 2 phosphate + 3 H(+) [RHEA:23704]

Sub-pathway: 5-amino-6-(D-ribitylamino)uracil from GTP
Step 2 of 4: diaminohydroxyphosphoribosylaminopyrimidine deaminase (EC 3.5.4.26); 5-amino-6-(5-phosphoribosylamino)uracil reductase (EC 1.1.1.193). Genes: ribD (DQG23_25085, A0A329MF47)
  2,5-diamino-6-hydroxy-4-(5-phosphoribosylamino)-pyrimidine + H2O + H(+) = 5-amino-6-(5-phospho-D-ribosylamino)uracil + NH4(+) [RHEA:21868]
  5-amino-6-(5-phospho-D-ribitylamino)uracil + NADP(+) = 5-amino-6-(5-phospho-D-ribosylamino)uracil + NADPH + H(+) [RHEA:17845]

Sub-pathway: riboflavin from 2-hydroxy-3-oxobutyl phosphate and 5-amino-6-(D-ribitylamino)uracil
Step 1 of 2: 6,7-dimethyl-8-ribityllumazine synthase (EC 2.5.1.78). Genes: ribH (DQG23_25070, A0A329MGP6)
  (2S)-2-hydroxy-3-oxobutyl phosphate + 5-amino-6-(D-ribitylamino)uracil = 6,7-dimethyl-8-(1-D-ribityl)lumazine + phosphate + 2 H2O + H(+) [RHEA:26152]

Pathway: riboflavin biosynthesis (cofactor biosynthesis) in Paenibacillus contaminans.
